MapMan bin: Protein homeostasis > ubiquitin-proteasome system > membrane-associated protein degradation > ER-associated protein degradation (ERAD)
Species: Cenchrus purpureus
Database: MapMan bin assignment (PLAZA 5.0)
Identifier: 19.2.4.2
Parent bin: Protein homeostasis > ubiquitin-proteasome system > membrane-associated protein degradation
Child terms with annotated genes: Protein homeostasis > ubiquitin-proteasome system > membrane-associated protein degradation > ER-associated protein degradation (ERAD) > HRD1 E3 ubiquitin ligase complex (14); Protein homeostasis > ubiquitin-proteasome system > membrane-associated protein degradation > ER-associated protein degradation (ERAD) > substrate extraction (6); Protein homeostasis > ubiquitin-proteasome system > membrane-associated protein degradation > ER-associated protein degradation (ERAD) > substrate processing (13); Protein homeostasis > ubiquitin-proteasome system > membrane-associated protein degradation > ER-associated protein degradation (ERAD) > delivery to proteasome (10)

Protein homeostasis > ubiquitin-proteasome system > membrane-associated protein degradation > ER-associated protein degradation (ERAD) > HRD1 E3 ubiquitin ligase complex (14):
GWHGAORA024150, GWHGAORA016485, GWHGAORA031016, GWHGAORA055355, GWHGAORA045395, GWHGAORA050949, GWHGAORA063002, GWHGAORA026993, GWHGAORA021526, GWHGAORA038185, GWHGAORA057153, GWHGAORA059591, GWHGAORA003232, GWHGAORA029330

Protein homeostasis > ubiquitin-proteasome system > membrane-associated protein degradation > ER-associated protein degradation (ERAD) > substrate extraction (6):
- GWHGAORA004202
- GWHGAORA020600
- GWHGAORA022514
- GWHGAORA039146
- GWHGAORA050215
- GWHGAORA062110

Protein homeostasis > ubiquitin-proteasome system > membrane-associated protein degradation > ER-associated protein degradation (ERAD) > substrate processing (13):
GWHGAORA056379 GWHGAORA027968 GWHGAORA006406 GWHGAORA012157 GWHGAORA012149 GWHGAORA048720 GWHGAORA049420 GWHGAORA009850 GWHGAORA037131 GWHGAORA007062 GWHGAORA007036 GWHGAORA046441 GWHGAORA009862

Protein homeostasis > ubiquitin-proteasome system > membrane-associated protein degradation > ER-associated protein degradation (ERAD) > delivery to proteasome (10):
- GWHGAORA052966
- GWHGAORA064809
- GWHGAORA008175
- GWHGAORA036422
- GWHGAORA054293
- GWHGAORA026108
- GWHGAORA064180
- GWHGAORA028214
- GWHGAORA015578
- GWHGAORA002148
